One subsystem of Gut microbiome atlas model msp_0628, a genome-scale metabolic model of Muribaculaceae bacterium sp1 (metagenomic species pangenome msp_0628): 3 reactions.
The model file names no subsystems; reactions are grouped by the subsystem or pathway that their identifiers have in BiGG, VMH, KEGG or MetaCyc, so a group may be only a fragment of its pathway.

reaction | equation | compartment | EC | gene rule | PMID
L-Glutamate racemase | L-Glutamate ⇌ D-Glutamate | cytosol | 5.1.1.3 | - | -
UDP-N-acetylmuramoyl-L-alanine:D-glutamate ligase(ADP-forming) | ATP + D-Glutamate + UDP-N-acetylmuramoyl-L-alanine → ADP + Phosphate + H+ + UDP-N-acetylmuramoyl-L-alanyl-D-glutamate | cytosol | 6.3.2.9 | - | -
UDP-N-acetylmuramate:L-alanine ligase (ADP-forming) | ATP + L-Alanine + UDP-MurNAc → ADP + Phosphate + H+ + UDP-N-acetylmuramoyl-L-alanine | cytosol | 6.3.2.8 | - | -

Subsystem: D-Glutamine and D-glutamate metabolism